L-phenylalanine biosynthesis in Actinokineospora bangkokensis

Class: Amino-acid biosynthesis. Proteins placed by automatic annotation (unreviewed entries).

Sub-pathway: phenylpyruvate from prephenate
Step 1 of 1: prephenate dehydratase (EC 4.2.1.51). Genes: pheA (BJP25_00520, A0A1Q9LM67)
  prephenate + H(+) = 3-phenylpyruvate + CO2 + H2O [RHEA:21648]
